AGORA2 Granulicatella adiacens ATCC 49175: Reactions with no subsystem
Organism: Granulicatella adiacens ATCC 49175
1 reaction.

1. biomass091
   0.0079397 10-Formyltetrahydrofolate + 0.0079397 2-Demethylmenaquinone 8 + 0.0079397 5-Methyltetrahydrofolate + 0.0079397 acyl carrier protein + 0.0018061 Peptidoglycan polymer (n subunits) + 0.0079397 Adenosylcobalamin + 0.0018061 Anteisoheptadecanoyllipoteichoic acid (n=24), linked, unsubstituted + 0.0018061 Anteisoheptadecanoyllipoteichoic acid (n=24), linked, N-acetyl-D-glucosamine + 0.0018061 Anteisoheptadecanoyllipoteichoic acid (n=24), linked, D-alanine substituted + 0.0018061 Anteisoheptadecanoyllipoteichoic acid (n=24), linked, glucose substituted + 0.26756 L-alanine + 0.0079397 S-Adenosyl-L-methionine + 0.1934 L-arginine + 0.14833 L-asparagine + 0.14833 L-aspartate + 41.2914 ATP + 0.0079397 calcium(2+) + 0.0079397 Chloride + 0.0085871 cardiolipin (tetraoctadecanoyl, n-C18:0) + 0.0085871 cardiolipin (14-methyl-hexadecanoyl, anteiso-C17) + 0.0085871 cardiolipin (15-methyl-hexadecanoyl, iso-C17) + 0.0079397 Coenzyme A + 0.0079397 Co2+ + 0.026124 CTP + 0.0079397 Cu2+ + 0.056954 L-cysteine + 0.016883 dATP + 0.0099938 dCTP + 0.0099938 dGTP + DNA replication + 0.016883 dTTP + 0.0079397 Flavin adenine dinucleotide oxidized + 0.0079397 Fe2+ + 0.0079397 Fe3+ + 0.26101 L-glutamine + 0.26101 L-glutamate + 0.40933 Glycine + 0.0018061 glycerol teichoic acid (n=45), linked, unsubstituted + 0.0018061 glycerol teichoic acid (n=45), linked, D-ala substituted + 0.0018061 glycerol teichoic acid (n=45), linked, glucose substituted + 0.0079397 Reduced glutathione + 0.042403 GTP + 41.257 proton + 0.081948 L-histidine + 0.0018061 Isoheptadecanoyllipoteichoic acid (n=24), linked, unsubstituted + 0.0018061 Isoheptadecanoyllipoteichoic acid (n=24), linked, N-acetyl-D-glucosamine + 0.0018061 Isoheptadecanoyllipoteichoic acid (n=24), linked, D-alanine substituted + 0.0018061 Isoheptadecanoyllipoteichoic acid (n=24), linked, glucose substituted + 0.27043 L-isoleucine + 0.0079397 potassium + 0.34746 L-leucine + 0.3237 L-lysine + 0.1135 L-methionine + 0.0079397 magnesium + 0.0079397 Mn2+ + 0.0079397 Menaquinone 8 + 0.0079397 Nicotinamide adenine dinucleotide + 0.0079397 Nicotinamide adenine dinucleotide phosphate + 0.0085871 phosphatidylethanolamine (dioctadecanoyl, n-C18:0) + 0.0085871 Phosphatidylethanolamine (14-methyl-hexadecanoyl, anteiso-C17) + 0.0085871 Phosphatidylethanolamine (15-methyl-hexadecanoyl, iso-C17) + 0.0085871 Phosphatidylglycerol (dioctadecanoyl, n-C18:0) + 0.0085871 Phosphatidylglycerol (14-methyl-hexadecanoyl, anteiso-C17) + 0.0085871 Phosphatidylglycerol (15-methyl-hexadecanoyl, iso-C17) + 0.17619 L-phenylalanine + 0.0079397 Protoheme + 0.16103 L-proline + Protein biosynthesis + 0.0079397 Putrescine + 0.0079397 Pyridoxal 5-phosphate + 0.0079397 Ubiquinone-8 + 0.0079397 Riboflavin + RNA transcription + 0.21675 L-serine + 0.0079397 Siroheme + 0.0079397 sulfate + 0.0079397 Spermidine + 0.0018061 Stearoyllipoteichoic acid (n=24), linked, unsubstituted + 0.0018061 Stearoyllipoteichoic acid (n=24), linked, N-acetyl-D-glucosamine + 0.0018061 Stearoyllipoteichoic acid (n=24), linked, D-alanine substituted + 0.0018061 Stearoyllipoteichoic acid (n=24), linked, glucose substituted + 0.0018061 minor teichoic acid (acetylgalactosamine glucose phosphate, n=30) + 0.0079397 5,6,7,8-Tetrahydrofolate + 0.0079397 Thiamine diphosphate + 0.18684 L-threonine + 0.054496 L-tryptophan + 0.11104 L-tyrosine + 0.0018061 Undecaprenyl diphosphate + 0.028225 UTP + 0.30772 L-valine + 0.0079397 Zinc => 0.0072242 Peptidoglycan polymer (n-1 subunits) + 41.257 ADP + 0.0079397 apoprotein + Produced biomass + 0.0079397 Cobinamide + 0.0079397 5,6-Dimethylbenzimidazole + 45.354 Water + 41.2491 hydrogenphosphate + 0.1849 Diphosphate  (cytoplasm)